Phospholipid metabolism in Sphingobacterium cellulitidis

Class: Lipid metabolism. Proteins placed by automatic annotation (unreviewed entries).

Member: acyl phosphate:glycerol-3-phosphate acyltransferase (EC 2.3.1.275). Genes: plsY (GCM10011516_09560, A0A8H9G0W0)
  an acyl phosphate + sn-glycerol 3-phosphate = a 1-acyl-sn-glycero-3-phosphate + phosphate [RHEA:34075]
Member: phosphate acyltransferase (EC 2.3.1.274). Genes: plsX (GCM10011516_01290, A0A8H9FVK9)
  a fatty acyl-[ACP] + phosphate = an acyl phosphate + holo-[ACP] [RHEA:42292]
